# Notch signaling pathway - Myotis daubentonii (Daubenton's bat)
KEGG pathway mdt04330
Organism: Myotis daubentonii (Daubenton's bat) (Eukaryotes > Animals > Mammals > Chiroptera)
Projected from a reference pathway through KEGG orthologs, so not all of it need apply to this organism.
Class: Environmental Information Processing > Signal transduction

Interactions and regulation (reference wiring, genes placed by orthology)
  MFNG/LFNG activates and inhibits NOTCH1 group (NOTCH1, NOTCH2, NOTCH3, NOTCH4).
  NOTCH1 group activates DTX1 group (DTX1, DTX3, DTX3L, DTX2, DTX4).
  NOTCH1 group is linked to RBPJ/RBPJL via Notch intracellular domain.
  RBPJ/RBPJL induces expression of HES1/HES5, PTCRA and HEY1/HEYL/HEY2.
  RBPJ/RBPJL binds 132218980 [SNW1]/132223993 [SNW1].
  DLL4/DLL3/DLL1 activates NOTCH1 group.
  JAG1/JAG2 activates and inhibits NOTCH1 group.
  ADAM17 activates NOTCH1 group.
  NUMBL/NUMB inhibits NOTCH1 group.
  ITCH inhibits NOTCH1 group by ubiquitination.
  The complex of APH1A/APH1B + PSEN1/PSEN2 + PSENEN + NCSTN activates NOTCH1 group.
  EP300 group (EP300, CREBBP, KAT2B, KAT2A) activates RBPJ/RBPJL.
  DVL2/DVL3/DVL1 inhibits NOTCH1 group.
  SPEN inhibits RBPJ/RBPJL.
  The complex of HDAC1/HDAC2/132241130 [HDAC1_2] + CTBP2/CTBP1 inhibits RBPJ/RBPJL.
  HES1 inhibits RBPJ/RBPJL.
  The complex of HDAC1/HDAC2/132241130 [HDAC1_2] + TLE4 group (TLE4, TLE1, TLE3, TLE7, TLE2, TLE6) inhibits RBPJ/RBPJL.
  The complex of HDAC1/HDAC2/132241130 [HDAC1_2] + CIRSR + NCOR2 inhibits RBPJ/RBPJL.
  ATXN1L/ATXN1 inhibits RBPJ/RBPJL.

Genes
  DVL2 (132218096): segment polarity protein dishevelled [K02353]
  DVL3 (132230165): segment polarity protein dishevelled [K02353]
  DVL1 (132231798): segment polarity protein dishevelled [K02353]
  NOTCH1 (132212570): Notch 1 [K02599]
  CTBP2 (132214457): C-terminal binding protein [K04496; EC 1.1.1.428]
  CTBP1 (132222586): C-terminal binding protein [K04496; EC 1.1.1.428]
  TLE4 (132212022): groucho [K04497]
  TLE1 (132212023): groucho [K04497]
  TLE3 (132212622): groucho [K04497]
  TLE7 (132216389): groucho [K04497]
  TLE2 (132235218): groucho [K04497]
  TLE6 (132236084): groucho [K04497]
  EP300 (132226911): histone acetyltransferase p300 isoform X1 [K04498; EC 2.3.1.48]
  CREBBP (132233019): CREB-binding protein isoform X1 [K04498; EC 2.3.1.48]
  PSEN1 (132231756): presenilin 1 [K04505; EC 3.4.23.-]
  PSEN2 (132222537): presenilin 2 [K04522; EC 3.4.23.-]
  ITCH (132239531): E3 ubiquitin-protein ligase Itchy [K05632; EC 2.3.2.26]
  MFNG (132227001): (RefSeq) beta-1,3-N-acetylglucosaminyltransferase manic fringe isoform X1 [K05948; EC 2.4.1.222]
  LFNG (132236046): (RefSeq) beta-1,3-N-acetylglucosaminyltransferase lunatic fringe isoform X1 [K05948; EC 2.4.1.222]
  DLL4 (132211571): delta [K06051]
  DLL3 (132217349): delta [K06051]
  DLL1 (132236687): delta [K06051]
  JAG1 (132239352): jagged-1 [K06052]
  RBPJ (132220623): recombining binding protein suppressor of hairless [K06053]
  RBPJL (132239905): recombining binding protein suppressor of hairless [K06053]
  HES1 (132230245): hairy and enhancer of split 1 [K06054]
  HES5 (132229564): hairy and enhancer of split 5 [K06055]
  PTCRA (132236546): pre T-cell antigen receptor alpha [K06056]
  NUMBL (132216876): numb [K06057]
  NUMB (132231697): numb [K06057]
  DTX1 (132222096): deltex [K06058; EC 2.3.2.27]
  DTX3 (132227821): deltex [K06058; EC 2.3.2.27]
  DTX3L (132230344): deltex [K06058; EC 2.3.2.27]
  DTX2 (132233217): deltex [K06058; EC 2.3.2.27]
  DTX4 (132241122): deltex [K06058; EC 2.3.2.27]
  ADAM17 (132213656): disintegrin and metalloproteinase domain-containing protein 17 [K06059; EC 3.4.24.86]
  KAT2B (132215603): histone acetyltransferase [K06062; EC 2.3.1.48]
  KAT2A (132218644): histone acetyltransferase [K06062; EC 2.3.1.48]
  132218980: SNW domain-containing protein 1-like [K06063]
  132223993: SNW domain-containing protein 1-like [K06063]
  NCOR2 (132221806): nuclear receptor co-repressor 2 [K06065]
  CIRSR (132238517): CBF1 interacting corepressor [K06066]
  HDAC1 (132231369): histone deacetylase 1/2 [K06067; EC 3.5.1.98]
  HDAC2 (132236977): histone deacetylase 1/2 [K06067; EC 3.5.1.98]
  132241130: histone deacetylase 1/2 [K06067; EC 3.5.1.98]
  PSENEN (132216983): presenilin enhancer 2 [K06170]
  NCSTN (132220620): nicastrin [K06171]
  APH1A (132220522): gamma-secretase subunit APH-1 [K06172]
  APH1B (132235942): gamma-secretase subunit APH-1 [K06172]
  HEY1 (132219910): hairy and enhancer of split related with YRPW motif [K09091]
  HEYL (132231258): hairy and enhancer of split related with YRPW motif [K09091]
  HEY2 (132236859): hairy and enhancer of split related with YRPW motif [K09091]
  NOTCH2 (132220446): Notch 2 [K20994]
  NOTCH3 (132234897): Notch 3 [K20995]
  NOTCH4 (132237680): Notch 4 [K20996]
  JAG2 (132228387): jagged-2 [K21635]
  ATXN1L (132217390): ataxin-1 [K23616]
  ATXN1 (132230747): ataxin-1 [K23616]
  SPEN (132231645): Msx2-interacting protein [K25100]
